Hypericibacter-adhaerens (paromita98/RECONSTRUCTION-OF-GENOME-SCALE-METABOLIC-MODEL): indole-3-acetate biosynthesis VI (bacteria)
Organism: Hypericibacter adhaerens
4 reactions and 3 genes.

1. L-Tryptophan:2-oxoglutarate aminotransferase, EC 2.6.1.1, 2.6.1.57, 2.6.1.27
   2-Oxoglutarate + L-Tryptophan <=> L-Glutamate + Indolepyruvate  (cytosol)
   Genes: NZ_CP042582_1_1110883_1112049 or NZ_CP042582_1_1936858_1938024 or NZ_CP042582_1_2632796_2633956
   KEGG R00684; MetaNetX MNXR104947

2. 5-Hydroxy-L-tryptophan:2-oxoglutarate aminotransferase, EC 2.6.1.1, 2.6.1.57, 2.6.1.27
   2-Oxoglutarate + 5-Hydroxy-L-tryptophan <=> L-Glutamate + 5-Hydroxyindolepyruvate  (cytosol)
   Genes: NZ_CP042582_1_1110883_1112049 or NZ_CP042582_1_1936858_1938024 or NZ_CP042582_1_2632796_2633956
   MetaNetX MNXR107675

3. 3-(indol-3-yl)pyruvate carboxy-lyase [(2-indol-3-yl)acetaldehyde-forming], EC 4.1.1.43
   H+ + Indolepyruvate => CO2 + Indoleacetaldehyde  (cytosol)
   KEGG R01974; MetaNetX MNXR100837

4. indole-3-acetaldehyde:oxygen oxidoreductase, EC 1.2.3.7
   H2O + O2 + Indoleacetaldehyde => H+ + H2O2 + Indoleacetate  (cytosol)
   KEGG R02681; MetaNetX MNXR107663